4 hydroxyphenylacetate catabolism in Nocardia tenerifensis NBRC 101015
Subsystem of EMBL GEMs Nocardia tenerifensis NBRC 101015, a genome-scale metabolic model of Nocardia tenerifensis NBRC 101015. It holds 7 reactions and 6 genes.
The model file names no subsystems; reactions are grouped by the subsystem or pathway that their identifiers have in BiGG, VMH, KEGG or MetaCyc, so a group may be only a fragment of its pathway.

- FADH2 + O2 + 4-Hydroxyphenylacetate → FAD + H2O + 3-4-Dihydroxyphenylacetate in the cytosol. 4 hydroxyphenylacetate 3 monooxygenase FADH2 (EC 1.14.14.9), encoded by WP_040742624.1.
- O2 + 3-4-Dihydroxyphenylacetate → H+ + 2-Hydroxy-5-carboxymethylmuconate-Semialdehyde in the cytosol. 3 4 dihydroxyphenylacetate 2 3 dioxygenase (EC 1.13.11.15), no gene assigned.
- H2O + NAD+ + 2-Hydroxy-5-carboxymethylmuconate-Semialdehyde → 2 H+ + NADH + 5-Carboxymethyl-2-hydroxymuconate in the cytosol. 4 carboxy 2 hydroxymuconate 6 semialdehyde dehydrogenase (EC 1.2.1.60), encoded by WP_040735335.1.
- H+ + NADH + O2 + 4-Hydroxyphenylacetate → H2O + NAD+ + 3-4-Dihydroxyphenylacetate in the cytosol. 4 hydroxyphenylacetate 3 monooxygenase nadh (EC 1.14.14.9), encoded by WP_040742624.1.
- H+ + 5-Carboxy-2-oxohept-3-enedioate → CO2 + 2-Hydroxyhepta-2-4-dienedioate in the cytosol. 5 carboxy 2 oxohept 3 enedioate decarboxylation, encoded by WP_040740931.1.
- H2O + 2-Hydroxyhepta-2-4-dienedioate → 4-Hydroxy-2-ketopimelate in the cytosol. 2hh24dd hydratase, encoded by WP_040735322.1 or WP_040735474.1.
- 4-Hydroxy-2-ketopimelate → Pyruvate + Succinic semialdehyde in the cytosol. 4h2kpi Lyase (EC 4.1.2.52), encoded by WP_040735321.1.